Lysine biosynthesis in Limosilactobacillus gorillae
Subsystem of Lactobacillus gorillae strain KZ01(T)=JCM19575(T)=DSM28356(T) (Tjmoutinho/Lactobacillus), a genome-scale metabolic model of Limosilactobacillus gorillae. It holds 3 reactions.
The model file names no subsystems; reactions are grouped by the subsystem or pathway that their identifiers have in BiGG, VMH, KEGG or MetaCyc, so a group may be only a fragment of its pathway.

reaction | equation | compartment | EC | gene rule | PMID
rxn03012 | L-2-Amino-6-oxopimelate => H2O + H+ + tetrahydrodipicolinate | cytosol | 3.5.99.- | - | -
UDP-N-acetylmuramoyl-L-alanyl-D-glutamate:(L)-meso-2,6-diaminoheptanedioate gamma-ligase (ADP-forming) | ATP + meso-2,6-Diaminopimelate + UDP-N-acetylmuramoyl-L-alanyl-D-glutamate => ADP + Phosphate + H+ + UDP-N-acetylmuramoyl-L-alanyl-D-gamma-glutamyl-meso-2-6-diaminopimelate | cytosol | 6.3.2.13 | - | -
UDP-N-acetylmuramoyl-L-alanyl-D-glutamyl-meso-2,6-diaminoheptanedioate:D-alanyl-D-alanine ligase(ADP-forming) | ATP + Ala-Ala + UDP-N-acetylmuramoyl-L-alanyl-D-gamma-glutamyl-meso-2-6-diaminopimelate => ADP + Phosphate + H+ + UDP-N-acetylmuramoyl-L-alanyl-D-glutamyl-6-carboxy-L-lysyl-D-alanyl- D-alanine | cytosol | 6.3.2.10, 6.3.2.15 | - | -